One subsystem of EMBL GEMs Limnochorda pilosa HC45, a genome-scale metabolic model of Limnochorda pilosa HC45: 3 reactions and 5 genes.
The model file names no subsystems; reactions are grouped by the subsystem or pathway that their identifiers have in BiGG, VMH, KEGG or MetaCyc, so a group may be only a fragment of its pathway.

- 2-Oxoglutarate + CoA + H+ + Oxidized ferredoxin -> CO2 + Succinyl-CoA + Reduced ferredoxin in the cytosol. 2-oxoglutarate synthase (rev) (EC 1.2.7.3), encoded by WP_068141056.1 and WP_082726494.1.
- ATP + Bicarbonate + Pyruvate -> ADP + H+ + Oxaloacetate + Phosphate in the cytosol. Pyruvate carboxylase (EC 6.4.1.1), encoded by WP_068140253.1 or (WP_068138762.1 and WP_068140253.1).
- NAD+ + Dihydrolipoamide -> H+ + NADH + Lipoamide in the cytosol. Pyruvate dehydrogenase (dihydrolipoamide dehydrogenase) reversible (EC 1.8.1.4), encoded by WP_082725986.1.

Genes: WP_068141056.1, WP_082726494.1, WP_068140253.1, WP_068138762.1, WP_082725986.1

Subsystem: TCA cycle